Pathway: Phenylalanine, tyrosine and tryptophan biosynthesis - Astyanax mexicanus (Mexican tetra)
KEGG pathway amex00400
Organism: Astyanax mexicanus (Mexican tetra) (Eukaryotes > Animals > Fishes > Characiformes)
Genes are placed on KEGG's reference pathway by orthology. The organism may not use every step.
Class: Metabolism > Amino acid metabolism

Reactions:
- Phenylpyruvate <=> L-Phenylalanine. L-Phenylalanine + 2-Oxoglutarate <=> Phenylpyruvate + L-Glutamate (R00694, EC 2.6.1.1, 2.6.1.5). Catalysed by tyrosine aminotransferase: tat (103039201); aspartate aminotransferase, cytoplasmic: got1 (103034654), got1l1 (103047857); aspartate aminotransferase, mitochondrial: got2a (103034182).
- 3-(4-Hydroxyphenyl)pyruvate <=> L-Tyrosine. L-Tyrosine + 2-Oxoglutarate <=> 3-(4-Hydroxyphenyl)pyruvate + L-Glutamate (R00734, EC 2.6.1.1, 2.6.1.5). Catalysed by tyrosine aminotransferase: tat; aspartate aminotransferase, cytoplasmic: got1, got1l1; aspartate aminotransferase, mitochondrial: got2a.
- L-Phenylalanine => Phenylpyruvate. L-Phenylalanine + H2O + Oxygen <=> Phenylpyruvate + Ammonia + Hydrogen peroxide (R00689, EC 1.4.3.2). Catalysed by L-amino-acid oxidase: 103030984, 103034230.
- L-Phenylalanine => L-Tyrosine. Tetrahydrobiopterin + L-Phenylalanine + Oxygen <=> Dihydrobiopterin + L-Tyrosine + H2O (R01795, EC 1.14.16.1). Catalysed by phenylalanine-4-hydroxylase: pah (103026480).
- L-Tyrosine => 3-(4-Hydroxyphenyl)pyruvate. L-Tyrosine + H2O + Oxygen <=> 3-(4-Hydroxyphenyl)pyruvate + Ammonia + Hydrogen peroxide (R00729, EC 1.4.3.2). Catalysed by L-amino-acid oxidase: 103030984, 103034230.
